# Glycosaminoglycan biosynthesis - heparan sulfate / heparin - Clinocottus analis (woolly sculpin)
KEGG pathway cana00534
Organism: Clinocottus analis (woolly sculpin) (Eukaryotes > Animals > Fishes > other Teleostei)
Projected from a reference pathway through KEGG orthologs, so not all of it need apply to this organism.
Class: Metabolism > Glycan biosynthesis and metabolism

Heparan sulfate (HS) and heparin (Hep) are glycosaminoglycans with repeating disaccharide units that consist of alternating residues of alpha-D-glucosamine (GlcN) and uronic acid, the latter being either beta-D-glucuronic acid (GlcA) or alpha-L-iduronic acid (IdoA). In these sugar residues, sulfation modification may be performed at various positions. Structural studies show that Hep possesses a higher degree of sulfation than HS. The biosynthesis of HS/Hep occurs with the addition of the first GlcNAc residue by EXTL3 glycosyltransferase after completion of tetrasaccharide linkage region attached to serine residue of a core protein. The chain polymeraization is then catalyzed by EXT1 and EXT2 transferases. As the chain polymerizes, HS/Hep undergoes a series of modification reactions including N-deacetylation, N-sulfation, epimerization, and subsequently O-sulfation. As final products of biosynthesis, HS is present in the form of hepran sulfate proteoglycan (HSPG) whereas Hep exists as a sugar chain without a core protein. The proteoglycan families with HS, as well as CS (chondroitin sulfate), DS (dermatan sulfate), and KS (keratan sulfate), are composed of two main types depending on the subcellular locations: cell membrane and extracellular matrix. HS/Hep has been shown to bind to a variety of molecules, such as growth factors, chemokines, morphogens, and extracellular matrix components.

## Glycosaminoglycan biosynthesis, linkage tetrasaccharide (module M00057, complete in this genome)
Step 1: [Protein]-L-serine => (Xyl)1 (Ser)1. UDP-D-xylose + [Protein]-L-serine <=> UDP + G00154 (R05925, EC 2.4.2.26). Catalysed by protein xylosyltransferase: xylt2 (137786844), 137787164, xylt1 (137793302).
Step 2: (Xyl)1 (Ser)1 => (Gal)1 (Xyl)1 (Ser)1. UDP-D-galactose + G00154 <=> UDP + G00155 (R05926, EC 2.4.1.133). Catalysed by xylosylprotein 4-beta-galactosyltransferase: b4galt7 (137803490).
Step 3: (Gal)1 (Xyl)1 (Ser)1 => (Gal)2 (Xyl)1 (Ser)1. UDP-D-galactose + G00155 <=> UDP + G00156 (R05927, EC 2.4.1.134). Catalysed by galactosylxylosylprotein 3-beta-galactosyltransferase: b3galt6 (137801676).
Step 4: (Gal)2 (Xyl)1 (Ser)1 => (Gal)2 (GlcA)1 (Xyl)1 (Ser)1. UDP-D-glucuronate + G00156 <=> UDP + G00157 (R05928, EC 2.4.1.135). Catalysed by galactosylgalactosylxylosylprotein 3-beta-glucuronosyltransferase 3: b3gat3 (137792636).

## Glycosaminoglycan biosynthesis, heparan sulfate backbone (module M00059, complete in this genome)
Step 1: (Gal)2 (GlcA)1 (Xyl)1 (Ser)1 => (Gal)2 (GlcA)1 (GlcNAc)1 (Xyl)1 (Ser)1. UDP-N-acetyl-D-glucosamine + G00157 <=> UDP + G00162 (R05930, EC 2.4.1.223). Catalysed by alpha-1,4-N-acetylglucosaminyltransferase EXTL2: extl2 (137782302); alpha-1,4-N-acetylglucosaminyltransferase EXTL3: extl3 (137785410).
Step 2: (Gal)2 (GlcA)1 (GlcNAc)1 (Xyl)1 (Ser)1 => (Gal)2 (GlcA)2 (GlcNAc)1 (Xyl)1 (Ser)1. UDP-D-glucuronate + G00162 <=> UDP + G00163 (R05935, EC 2.4.1.225). Catalysed by glucuronyl/N-acetylglucosaminyl transferase EXT1: ext1c (137784405), ext1b (137784486), 137785399, 137799549; glucuronyl/N-acetylglucosaminyl transferase EXT2: ext2 (137803781).
Step 3: (Gal)2 (GlcA)2 (GlcNAc)1 (Xyl)1 (Ser)1 => (Gal)2 (GlcA)2 (GlcNAc)2 (Xyl)1 (Ser)1. UDP-N-acetyl-D-glucosamine + G00163 <=> UDP + G00164 (R05936, EC 2.4.1.224). Catalysed by alpha-1,4-N-acetylglucosaminyltransferase EXTL3: extl3.

## Further reactions
- G00164 + UDP-D-glucuronate <=> G00165 + UDP (R10138, EC 2.4.1.225). Catalysed by glucuronyl/N-acetylglucosaminyl transferase EXT1: ext1c, ext1b, 137785399, 137799549; glucuronyl/N-acetylglucosaminyl transferase EXT2: ext2.
- G00165 + UDP-N-acetyl-D-glucosamine <=> G13062 + UDP (R10139, EC 2.4.1.224). Catalysed by glucuronyl/N-acetylglucosaminyl transferase EXT1: ext1c, ext1b, 137785399, 137799549; glucuronyl/N-acetylglucosaminyl transferase EXT2: ext2.

## Other genes on the map
- glceb (137782062): heparosan-N-sulfate-glucuronate 5-epimerase [K01793; EC 5.1.3.17]
- hs2st1a (137781956): heparan sulfate 2-O-sulfotransferase HS2ST1 [K02513; EC 2.8.2.-]
- hs2st1b (137793687): heparan sulfate 2-O-sulfotransferase HS2ST1 [K02513; EC 2.8.2.-]
- hs6st1a (137788261): heparan sulfate 6-O-sulfotransferase HS6ST1 [K02514; EC 2.8.2.-]
- ndst1b (137791390): heparan sulfate N-deacetylase/N-sulfotransferase NDST1 [K02576; EC 3.5.1.-, 2.8.2.8]
- ndst2a (137780255): heparan sulfate N-deacetylase/N-sulfotransferase NDST2 [K02577; EC 3.5.1.-, 2.8.2.8]
- ndst3 (137793240): heparan sulfate N-deacetylase/N-sulfotransferase NDST4 [K02579; EC 3.5.1.-, 2.8.2.8]
- hs3st2 (137787157): [heparan sulfate]-glucosamine 3-sulfotransferase 2 [K07808; EC 2.8.2.29]
- 137789545: [heparan sulfate]-glucosamine 3-sulfotransferase 2 [K07808; EC 2.8.2.29]
- hs3st3l (137779306): [heparan sulfate]-glucosamine 3-sulfotransferase 3 [K07809; EC 2.8.2.30]
- hs3st3b1a (137786823): [heparan sulfate]-glucosamine 3-sulfotransferase 3 [K07809; EC 2.8.2.30]
- hs3st3b1b (137789380): [heparan sulfate]-glucosamine 3-sulfotransferase 3 [K07809; EC 2.8.2.30]
- 137789572: [heparan sulfate]-glucosamine 3-sulfotransferase 3 [K07809; EC 2.8.2.30]
- hs6st2 (137788168): heparan sulfate 6-O-sulfotransferase HS6ST2 [K08102; EC 2.8.2.-]
- hs6st3b (137782966): heparan sulfate 6-O-sulfotransferase HS6ST3 [K08103; EC 2.8.2.-]
- 137794084: heparan sulfate 6-O-sulfotransferase HS6ST3 [K08103; EC 2.8.2.-]
- 137785651: [heparan sulfate]-glucosamine 3-sulfotransferase 5 [K08104; EC 2.8.2.23]

## Modules complete in this genome
- Glycosaminoglycan biosynthesis, linkage tetrasaccharide (M00057)
- Glycosaminoglycan biosynthesis, heparan sulfate backbone (M00059)
